# CD40
Organism: Sus scrofa
Protein name: Tumor necrosis factor receptor superfamily member 5

Ligands in cell-cell communication lists:
C4BPA: listed by ConnectomeDB2025; inferred from the human pair; PMID 12818164
CD40LG (CD40 ligand): listed by ConnectomeDB2025; inferred from the human pair; PMID 1374165, 24189063, 7516405, 7543281
LGALS9: listed by ConnectomeDB2025; inferred from the human pair; PMID 22685601